Organism: Lonicera japonica
Source: MapMan bin assignment (PLAZA 5.0)

Genes assigned to this bin (1):
- Lj5A335G22

MapMan bin: Protein biosynthesis > ribosome biogenesis > rRNA biosynthesis > post-transcriptional rRNA modification > methylation > rRNA adenosine dimethylase (DIM1A)
Identifier: 17.1.1.2.1.1
Parent bin: Protein biosynthesis > ribosome biogenesis > rRNA biosynthesis > post-transcriptional rRNA modification > methylation
